Two-component system - Phycobium rhodophyticola
KEGG pathway prhd02020
Organism: Phycobium rhodophyticola (Prokaryotes > Bacteria > Alphaproteobacteria > Phycobium)
Genes are placed on KEGG's reference pathway by orthology. The organism may not use every step.
Only part of this genome's gene assignments is listed here.
Class: Environmental Information Processing > Signal transduction

Genes
* ccoO (N4R57_19420): cytochrome c oxidase cbb3-type subunit II [K00405]
* petB (N4R57_01465): ubiquinol-cytochrome c reductase cytochrome b subunit [K00412]
